Aromatic Compound degradation in Acidovorax konjaci DSM 7481
Subsystem of EMBL GEMs Acidovorax konjaci DSM 7481, a genome-scale metabolic model of Acidovorax konjaci DSM 7481. It holds 7 reactions and 3 genes.
The model file names no subsystems; reactions are grouped by the subsystem or pathway that their identifiers have in BiGG, VMH, KEGG or MetaCyc, so a group may be only a fragment of its pathway.

- CoA + 4 H+ + O-Succinylbenzoyl-CoA <=> Succinyl-CoA + Benzoyl-CoA in the cytosol. Benzoylsuccinyl-CoA thiolase, no gene assigned.
- 4 H+ + Succinyl-CoA + Benzoate <=> Succinate + Benzoyl-CoA in the cytosol. Succinyl:benzoate CoA transferase, encoded by WP_092953432.1.
- 4-Hydroxybenzoate + Succinyl-CoA <=> Succinate + 4 hydroxybenoyl CoA in the cytosol. Succinyl:4-hydroxybenzoate CoA transferase, encoded by WP_092953432.1.
- H2O + NAD+ + Benzaldehyde => 2 H+ + NADH + Benzoate in the cytosol. Benzaldehyde dehydrogenase (EC 1.2.1.29), encoded by WP_092950800.1.
- ATP + CoA + 4 H+ + Benzoate => AMP + Diphosphate + Benzoyl-CoA in the cytosol. Benzoate CoA ligase (EC 6.2.1.25), encoded by WP_092950742.1.
- H2O + NAD+ + 4-Hydroxybenzaldehyde => 4-Hydroxybenzoate + 2 H+ + NADH in the cytosol. VNDH 2 (EC 1.2.1.64), encoded by WP_092950800.1.
- 4-Hydroxybenzoate + ATP + CoA => AMP + Diphosphate + 4 hydroxybenoyl CoA in the cytosol. 4-hydroxybenzoate--coenzyme A ligase (EC 6.2.1.27), encoded by WP_092950742.1.